23S rRNA modification in Blattabacterium Blattella germanica Bge Alboraia

Genome GCF_000022605.2 (Bacteroidota); 1 of 12 orthologous groups present.

- RluA, 23S rRNA- or tRNA-specific pseudouridine synthase RluA (COG0564; EC 5.4.99.28;EC 5.4.99.29): BLBBGE_RS00615 (WP_012840670.1, 342 aa)
Not found in this genome: RlmE (COG0293), RlmF (COG3129), RlmH (COG1576), RlmJ (COG2961), RlmK (COG1092), RlmL (COG0116), RlmM (COG2933), RlmN (COG0820), RlhA (COG0826), MrnC (COG1939), YhaM (COG3481)
